Organism: Panicum hallii
Source: MapMan bin assignment (PLAZA 5.0)

Polynucleotide phosphorylase (2):
Pahal.1G308700, Pahal.2G037400

Exoribonuclease (1):
Pahal.5G094600

Endoribonuclease (1):
Pahal.6G137100

Exo-/endoribonuclease (1):
Pahal.1G259300

Endoribonuclease (2):
Pahal.2G092700, Pahal.3G410400

Exoribonuclease (1):
Pahal.4G198900

Endoribonuclease (2):
Pahal.8G040400 Pahal.3G039500

Endoribonuclease (1):
Pahal.5G509600

Endoribonuclease (2):
Pahal.5G166400, Pahal.1G093600

MapMan bin: RNA processing > organelle machinery > ribonuclease activities
Identifier: 16.11.1
Parent bin: RNA processing > organelle machinery
Child terms with annotated genes: RNA processing > organelle machinery > ribonuclease activities > polynucleotide phosphorylase (PNP) (2); RNA processing > organelle machinery > ribonuclease activities > exoribonuclease (RNase R) (1); RNA processing > organelle machinery > ribonuclease activities > endoribonuclease (RNase E) (1); RNA processing > organelle machinery > ribonuclease activities > exo-/endoribonuclease (RNase J) (1); RNA processing > organelle machinery > ribonuclease activities > endoribonuclease (CSP41) (2); RNA processing > organelle machinery > ribonuclease activities > exoribonuclease (ERIL) (1); RNA processing > organelle machinery > ribonuclease activities > endoribonuclease (MNU) (2); RNA processing > organelle machinery > ribonuclease activities > endoribonuclease (RNC3/4) (1); RNA processing > organelle machinery > ribonuclease activities > endoribonuclease (YbeY) (2)
